# Protein translocation > endoplasmic reticulum > co-translational insertion system > SRP (signal recognition particle) complex > component SRP68

Organism: Cucumis sativus L.
Source: MapMan bin assignment (PLAZA 5.0)

Genes assigned to this bin (1):
- CsaV3_1G043340

Identifier: 23.3.1.1.6
Parent bin: Protein translocation > endoplasmic reticulum > co-translational insertion system > SRP (signal recognition particle) complex
